One subsystem of EMBL GEMs Tuberibacillus calidus DSM 17572, a genome-scale metabolic model of Tuberibacillus calidus DSM 17572: 8 reactions and 6 genes.
The model file names no subsystems; reactions are grouped by the subsystem or pathway that their identifiers have in BiGG, VMH, KEGG or MetaCyc, so a group may be only a fragment of its pathway.

- L-Alanine + H2O + Nicotinamide adenine dinucleotide → H+ + Nicotinamide adenine dinucleotide - reduced + Ammonium + Pyruvate in the cytosol. L-alanine dehydrogenase (EC 1.4.1.1), encoded by WP_027723857.1.
- L-Aspartate 4-semialdehyde + H+ + Nicotinamide adenine dinucleotide phosphate - reduced + Putrescine → H2O + Nicotinamide adenine dinucleotide phosphate + Carboxyspermidine in the cytosol. Carboxyspermidine dehydrogenase (EC 1.5.1.43), encoded by WP_027725690.1.
- H+ + Carboxyspermidine → CO2 + Spermidine in the cytosol. Carboxynorspermidine decarboxylase (EC 4.1.1.96), encoded by WP_027725749.1.
- ATP + Coenzyme A + 4-Hydroxyphenylacetate → AMP + Diphosphate + 4 Hydroxyphenylacetyl CoA C29H42N7O18P3S in the cytosol. Phenylacetate-CoA ligase (hydroxyphenylacetate) (EC 6.2.1.-), encoded by WP_027725866.1.
- ATP + Coenzyme A + Indole 3 acetate → AMP + Diphosphate + S-2-(indol-3-yl)acetyl-CoA in the cytosol. Phenylacetate-CoA ligase (indoleacetate), encoded by WP_027725866.1.
- Glyceraldehyde 3-phosphate + L-Glutamine + Alpha-D-Ribose 5-phosphate → L-Glutamate + H+ + 3 H2O + Phosphate + Pyridoxal 5'-phosphate in the cytosol. Pyridoxal-5-phosphate synthase, no gene assigned.
- N2-Acetyl-L-ornithine + L-Glutamate ⇌ N-Acetyl-L-glutamate + Ornithine in the cytosol. Ornithine transacetylase (EC 2.3.1.35), encoded by WP_027723897.1 or WP_027724786.1.
- L-Homoserine + O-Phospho-L-serine → O-Phospho-L-homoserine + L-Serine in the cytosol. Phosphoserine:homoserine phosphotransferase, no gene assigned.

Subsystem: Amino Acid Metabolism